Malonyl-CoA biosynthesis in Achromobacter insolitus

Class: Lipid metabolism. Proteins placed by automatic annotation (unreviewed entries).

Sub-pathway: malonyl-CoA from acetyl-CoA
Step 1 of 1: biotin carboxylase (EC 6.3.4.14). Genes: accC (LMG6000_04596, A0A6S7FFE1)
  N(6)-biotinyl-L-lysyl-[protein] + hydrogencarbonate + ATP = N(6)-carboxybiotinyl-L-lysyl-[protein] + ADP + phosphate + H(+) [RHEA:13501]
Step 1 of 1: acetyl-CoA carboxytransferase (EC 2.1.3.15). Genes: accD (LMG6000_03988, A0A6S7FD25), accA (LMG6000_03367, A0A6S7FE51)
  N(6)-carboxybiotinyl-L-lysyl-[protein] + acetyl-CoA = N(6)-biotinyl-L-lysyl-[protein] + malonyl-CoA [RHEA:54728]
